# RNA processing > organelle machinery > RNA modification > tRNA modification > MnmA pathway

Organism: Aegilops tauschii
Source: MapMan bin assignment (PLAZA 5.0)

RNA processing > organelle machinery > RNA modification > tRNA modification > MnmA pathway > tRNA thiouridylase (1):
- AET4Gv20705100

Identifier: 16.11.3.1.1
Parent bin: RNA processing > organelle machinery > RNA modification > tRNA modification
Child terms with annotated genes: RNA processing > organelle machinery > RNA modification > tRNA modification > MnmA pathway > tRNA thiouridylase (1)
